# Talaromyces stipitatus ATCC 10500 (Talst1_2)

Carbohydrate-active enzymes of this genome, by CAZy family (JGI protein ids).
Taxonomy ID: 441959
Lineage: cellular organisms; Eukaryota; Opisthokonta; Fungi; Dikarya; Ascomycota; saccharomyceta; Pezizomycotina; leotiomyceta; Eurotiomycetes; Eurotiomycetidae; Eurotiales; Trichocomaceae; Talaromyces; Talaromyces sect. Talaromyces; Talaromyces stipitatus
PMID: 25676766
Glycoside Hydrolases (GH) in 279 proteins; GlycosylTransferases (GT) in 110 proteins; Polysaccharide Lyases (PL) in 3 proteins; Carbohydrate Esterases (CE) in 15 proteins; Auxiliary Activitys (AA) in 45 proteins; Carbohydrate-Binding Modules (CBM) in 59 proteins

GH1
  7836
  2047
  1275
GH2
  9769
  6796
  8222
  5933
  9257
GH3
  334
  2607
  10268
  11631
  7520
  9547
  6827
  2605
  6580
  8276
  12080
  9118
  191
  469
  1748
  8289
  2606
  12097
  12619
  4907
  2908
  11632
  2604
  10051
GH4
  1436
GH5
  10816
  3953
  9149
  5940
  5144
  3988
  4572
  5316
  3952
GH7+CBM1
  6465
  2619
GH10
  11883
GH10+CBM1
  11039
GH11
  11400
  1754
  4051
GH11+CBM1
  8819
GH12
  1419
  6122
  333
GH13
  1615
  10399
  2128
  2439
  1432
  2695
  6844
  11567
GH13+CBM20
  6631
  7341
GH13+GH133
  12888
GH13+GT5
  9722
  374
GH15
  2192
  7655
GH15+CBM20
  2728
  2696
GH16
  9842
  11975
  7600
  1076
  552
  6839
  12728
  7013
  6232
  11019
  8882
  12729
  7132
  3397
  402
  8019
  3281
GH17
  758
  11664
  10372
  11795
GH18
  4902
  881
  10772
  12107
  2146
  1052
  9003
  7025
  1753
  8203
  12163
  10771
  2322
  10316
  12167
  8243
  3424
  11229
GH18+CBM1
  1325
  10059
  4518
GH18+CBM19
  10032
GH18+CBM50
  11427
GH20
  4996
  794
GH25
  6644
GH27
  11926
  2066
GH27+CBM1
  3218
GH27+CBMnc
  189
GH28
  3156
  3609
  2617
  11320
  8718
  9067
  4829
  8066
GH29
  8193
  1639
GH30
  6257
  6595
  1976
  8686
  11878
  6422
  11529
GH31
  7265
  2366
  2141
  5649
  12943
  12045
GH31+CBM20+GH31
  8128
GH32
  3464
  12298
  11230
  3454
GH32+CBM38
  3463
GH32+CBM38+GH32
  3470
GH35
  7889
  3044
  1232
GH36
  13027
  2065
  2950
GH37
  11844
GH38
  3828
  1634
GH39
  625
  12808
GH43
  3989
  675
  1502
  7639
  4378
GH43+CBM35
  11202
GH43+CBM6
  3217
GH43+CBM91
  847
  2074
  626
  745
GH45+CBM1
  10040
  11120
GH47
  3015
  11797
  7852
  2688
  11043
  4177
  3014
  7560
  11936
GH51
  3414
  5822
GH53
  3745
GH54+CBM1
  1402
GH54+CBM42
  2361
  5447
GH55
  9251
  11528
  6408
  2348
  1991
  6911
  11527
  832
GH62
  8298
GH63
  8358
GH64
  7491
  6996
  4513
  8261
GH65
  1954
GH65+CBMnc
  1977
GH67
  5979
  743
  5978
GH71
  2526
  1670
  3225
  12215
  7741
GH71+CBM24+CBM24
  9489
GH72
  8534
  7357
  11069
  8833
GH72+CBM43
  12222
GH74
  6411
GH75
  7770
GH76
  11305
  2067
  11284
  10464
  2516
  6515
GH78
  9066
  10750
GH79
  7551
GH81
  10896
GH89
  3062
GH92
  4873
  6758
  13032
  7246
GH93
  2378
  1747
  834
GH95
  2062
  2073
GH105
  11976
  8947
GH114
  1387
GH115
  1633
GH125
  230
GH127
  5997
GH128
  12756
  9841
  7695
  5328
GH132
  7911
  3372
GH134
  482
GH135
  11304
GH139
  3122
GH171
  7777
GH172
  3456
GHnc
  11482
  1990
  3214
  10926
  1958
  10706
  5439
GT1
  148
  1228
  12133
  7006
  1226
  11859
  9296
  12863
GT2
  10665
  741
  4997
  579
  4154
  7224
  1420
  133
  3754
  11316
  12234
  2352
  8633
  578
  4153
  4155
  2510
  12456
  13012
GT3
  11915
GT4
  506
  12334
  5608
  7973
  8700
GT8
  9165
  10043
  8690
GT15
  12748
  7729
  5000
  10548
  11895
GT20
  1856
  10491
  2028
  7312
  11677
  10490
GT21
  12179
GT22
  6312
  7070
  12421
  10667
GT24
  9269
GT31
  8441
  2700
GT32
  11761
  8361
  3597
  4013
  1298
  4011
  7648
  8362
  4012
  9845
GT33
  1552
  8137
GT34
  634
  6210
GT35
  7180
GT39
  1628
  10223
  2836
GT41
  11045
GT48
  11793
GT50
  8198
GT57
  237
  12735
GT58
  5023
GT59
  9685
GT61
  2479
  1078
  876
GT62
  5441
  5442
  12315
  8792
GT66
  10214
GT69
  8823
GT71
  489
GT76
  6160
  6161
GT90
  9157
GTnc
  6271
  2912
  896
  537
  8927
  8467
  6838
  1444
  553
  11317
  10018
  9840
  8926
  10917
  1830
PL7
  4394
PL20
  11334
PL26
  4391
CE1
  4774
CE1+CBM1
  11884
CE4
  8925
CE5
  12263
  6386
CE5+CBM1
  11031
CE8
  12739
  2383
CE9
  12623
CE12
  1817
CE16
  2086
  7800
  10800
  4555
AA1
  11292
  4331
  12034
  12029
  4330
  8150
  2719
  12454
  6611
  6666
  10529
  6613
  10819
AA2
  6607
  10641
AA3
  8071
  4401
  12622
  11041
  3525
  11282
  4826
  4343
  8069
  1377
  696
  1738
  12675
  3452
  12448
  12067
  11967
  4825
AA4
  10888
  6914
AA5
  13029
  6837
  1459
AA6
  11232
  9361
AA9
  7228
AA11
  836
  4486
  13056
  12004
CBM1
  8090
  12807
CBM1+GH35
  2075
CBM1+GH5
  4380
  9259
CBM1+GH6
  11278
CBM1+GH62
  12950
CBM18+CBM18
  10308
CBM18+CBM18+GH18
  12929
  12928
CBM18+CE4
  513
CBM18+GH16
  10721
CBM18+GH18
  12076
  1465
  6576
CBM21
  3359
  3358
CBM24+CBM24
  2440
CBM48
  5684
  4035
CBM48+GH13
  7244
CBM50
  2955
CBM50+CBM50+CBM50
  7050
CBM50+CBM50+CBM50+CBM50+CBM50
  12926
CBM63
  9736